Regulon: AALP_AA3G005800 targets
Species: Arabis alpina
Database: PlantRegMap
Method: promoter motif matches that lie in conserved elements or pass the FunTFBS conservation filter

Targets with a functional binding site (FunTFBS) (4):
AALP_AA1G040600, AALP_AA2G106100, AALP_AA5G280400, AALP_AA8G245900

Targets with a motif in a conserved element (42):
AALP_AA1G066300, AALP_AA3G030700, AALP_AA7G046800, AALP_AA2G251700, AALP_AA2G129600, AALP_AA6G342200, AALP_AA6G257000, AALP_AA7G232400, AALP_AA6G324100, AALP_AA6G212800, AALP_AA8G314900, AALP_AA3G099600, AALP_AA6G185600, AALP_AA5G277700, AALP_AA6G081700, AALP_AA1G330800, AALP_AAs47561U001100, AALP_AA7G139600, AALP_AA3G036800, AALP_AA4G175800, AALP_AA7G265500, AALP_AA7G095400, AALP_AA2G246000, AALP_AA1G118300, AALP_AA3G101200,
AALP_AA2G159500, AALP_AA4G056200, AALP_AA2G242900, AALP_AA7G025300, AALP_AA1G269600, AALP_AA2G110100, AALP_AA4G195900, AALP_AA4G024500, AALP_AA7G077800, AALP_AA5G178100, AALP_AA3G042900, AALP_AA4G018200, AALP_AA4G228600, AALP_AA7G243300, AALP_AA8G489500, AALP_AA1G108000, AALP_AA8G204100
